Redox homeostasis > ascorbate-based redox regulation > plastidial ascorbate peroxidase (APX)
Arabidopsis thaliana, MapMan bin assignment (MapMan store resource 532)

Identifier: 10.5.3
Parent bin: Redox homeostasis > ascorbate-based redox regulation

Genes assigned to this bin (2):
- SAPX (stromal ascorbate peroxidase)
- TAPX (thylakoidal ascorbate peroxidase)
